Propanoate metabolism - Desulfurobacterium thermolithotrophum
KEGG pathway dte00640
Organism: Desulfurobacterium thermolithotrophum (Prokaryotes > Bacteria > Aquificota > Desulfurobacterium)
Projected from a reference pathway through KEGG orthologs, so not all of it need apply to this organism.
Only part of this genome's gene assignments is listed here.
Class: Metabolism > Carbohydrate metabolism

Reactions
  (Z)-But-2-ene-1,2,3-tricarboxylate <=> (2S,3R)-3-Hydroxybutane-1,2,3-tricarboxylate. (2S,3R)-3-Hydroxybutane-1,2,3-tricarboxylate <=> (Z)-But-2-ene-1,2,3-tricarboxylate + H2O (R04425, EC 4.2.1.99). Catalysed by aconitate hydratase A / 2-methylisocitrate dehydratase: Dester_1137.
  Propanoyl-CoA <=> Propionyladenylate. Propionyladenylate + CoA <=> AMP + Propanoyl-CoA (R00926, EC 6.2.1.1). Catalysed by acetyl-CoA synthetase: Dester_0275.
  Propionyladenylate <=> Propanoate. ATP + Propanoate <=> Diphosphate + Propionyladenylate (R01354, EC 6.2.1.1). Catalysed by acetyl-CoA synthetase: Dester_0275.
  Propanoyl-CoA => 2-Oxobutanoate. 2 Oxidized ferredoxin + 2-Oxobutanoate + CoA <=> 2 Reduced ferredoxin + Propanoyl-CoA + CO2 + 2 H+ (R01199, EC 1.2.7.1). Catalysed by pyruvate ferredoxin oxidoreductase alpha subunit: Dester_1071; pyruvate ferredoxin oxidoreductase beta subunit: Dester_1070; pyruvate ferredoxin oxidoreductase delta subunit: Dester_1072; pyruvate ferredoxin oxidoreductase gamma subunit: Dester_1073.
  Acetyl-CoA => Malonyl-CoA. ATP + Acetyl-CoA + HCO3- <=> ADP + Orthophosphate + Malonyl-CoA (R00742, EC 6.4.1.2). Catalysed by acetyl-CoA carboxylase, biotin carboxylase subunit: Dester_0055; acetyl-CoA carboxylase carboxyl transferase subunit alpha: Dester_1147; acetyl-CoA carboxylase carboxyl transferase subunit beta: Dester_0990; acetyl-CoA carboxylase biotin carboxyl carrier protein: Dester_0056.
  Succinate <=> Succinyl-CoA. ATP + Succinate + CoA <=> ADP + Orthophosphate + Succinyl-CoA (R00405, EC 6.2.1.5). Catalysed by succinyl-CoA synthetase alpha subunit: Dester_0171; succinyl-CoA synthetase beta subunit: Dester_0172.
